Phototransduction - fly - Diuraphis noxia (Russian wheat aphid)
KEGG pathway dnx04745
Organism: Diuraphis noxia (Russian wheat aphid) (Eukaryotes > Animals > Insects > other Insecta)
Derived from the reference map by orthology, which does not show that the pathway is active here.
Class: Organismal Systems > Sensory system

Phototransduction is the process that converts the signal of light (photons) into a change of membrane potential in photoreceptor cells. Drosophila visual signaling is initiated with the activation of rhodopsin by light. Rhodopsin is composed of a protein, opsin, covalently linked to a chromophore, 3-hydroxy-11-cis-retinal. Upon absorption of a light photon the chromophore is isomerized from the 11-cis to the all-trans configuration which induces a structural change that activates the opsin. This photoconversion activates heterotrimeric Gq protein via GTP-GDP exchange, releasing the G(alpha)q subunit. G(alpha)q activates PLC, generating InsP3 and DAG from PIP2. DAG may further release polyunsaturated fatty acids (PUFAs) via action of DAG lipase. This reaction leads to the opening of cation-selective channels (trp and trpl genes) and causes the depolarization of the photoreceptor cells. The transduction proteins rhodopsin, G(alpha)q, PLC, PKC, TRP, and TRPL are coordinated by a polymer of INAD scaffold proteins.

[Interactions and regulation (reference wiring, genes placed by orthology)]
  107163385 [CALM] group (107163385 [CALM], 107163446 [CALM], 107168955 [CALM], 107171634 [CALM]) binds ninaC/107173701 [MYO3].
  ninaC/107173701 [MYO3] binds 107162586 [ACTB_G1] group (107162586 [ACTB_G1], 107163415 [ACTB_G1], 107165689 [ACTB_G1], 107168325 [ACTB_G1]).
  Arr2 binds ninaC/107173701 [MYO3].
  Galphaq/Gbeta76C/Ggamma30A activates Plc21C/norpA.
  Plc21C/norpA activates Diacylglycerol and D-myo-Inositol 1,4,5-trisphosphate.
  Diacylglycerol activates Pkc53E.
  Pkc53E activates trp/107162342 [TRPC4]/107168790 [TRPC4] by phosphorylation.
  D-myo-Inositol 1,4,5-trisphosphate activates Itpr.
  CaMKII inhibits Arr2 by phosphorylation.
  Arachidonate activates trp/107162342 [TRPC4]/107168790 [TRPC4].
  Calcium cation activates Pkc53E.
  Calcium cation binds 107163385 [CALM] group.
  Arr2 changes state to Arr2.
  Calcium cation acts indirectly on trp/107162342 [TRPC4]/107168790 [TRPC4].

[Genes]
  Galphaq (107173102): guanine nucleotide-binding protein G(q) subunit alpha isoform X1 [K04634]
  Gbeta76C (107164139): guanine nucleotide-binding protein subunit beta-2 [K07972]
  Ggamma30A (107172295): guanine nucleotide-binding protein subunit gamma-e [K04547]
  Plc21C (107162504): 1-phosphatidylinositol 4,5-bisphosphate phosphodiesterase classes I and II [K05858; EC 3.1.4.11]
  norpA (107163546): 1-phosphatidylinositol 4,5-bisphosphate phosphodiesterase isoform X1 [K05858; EC 3.1.4.11]
  107162342: transient-receptor-potential-like protein [K04967]
  trp (107168708): transient receptor potential protein [K04967]
  107168790: short transient receptor potential channel 4-like [K04967]
  107162065: transient-receptor-potential-like protein [K13803]
  Pkc53E (107173460): calcium-dependent protein kinase C isoform X1 [K02677; EC 2.7.11.13]
  107163385: calmodulin-like isoform X1 [K02183]
  107163446: calmodulin [K02183]
  107168955: calmodulin-A-like [K02183]
  107171634: calmodulin-like protein 4 [K02183]
  ninaC (107169005): neither inactivation nor afterpotential protein C-like [K08834; EC 2.7.11.1]
  107173701: myosin-IIIb-like isoform X1 [K08834; EC 2.7.11.1]
  107162586: actin, muscle [K05692]
  107163415: actin-87E-like [K05692]
  107165689: actin-42A-like [K05692]
  107168325: actin-5C [K05692]
  Arr2 (107170366): arrestin homolog [K13805]
  Itpr (107168497): inositol 1,4,5-trisphosphate receptor isoform X1 [K04958]
  Gprk1 (107162156): G protein-coupled receptor kinase 1 [K00910; EC 2.7.11.15]
  CaMKII (107171609): calcium/calmodulin-dependent protein kinase type II alpha chain-like isoform X1 [K04515; EC 2.7.11.17]
  inaE (107174034): sn1-specific diacylglycerol lipase beta [K13806; EC 3.1.1.116]
